Pathway: Biotin metabolism - Paenibacillus sp. JDR-2
KEGG pathway pjd00780
Organism: Paenibacillus sp. JDR-2 (Prokaryotes > Bacteria > Bacilli > Paenibacillus)
Projected from a reference pathway through KEGG orthologs, so not all of it need apply to this organism.
Class: Metabolism > Metabolism of cofactors and vitamins

Biotin (vitamin H or vitamin B7) is the essential cofactor of biotin-dependent carboxylases, such as pyruvate carboxylase and acetyl-CoA carboxylase. Mammals cannot synthesize biotin, while in bacteria, fungi, and plants it is synthesized from pimelate thioester through different pathways. In E. coli and many organisms, pimelate thioester is derived from malonyl-ACP. The pathway starts with the methylation to malonyl-ACP methyl ester, followed by the fatty acid chain elongation cycle to form pimeloyl-ACP methyl ester, which is then demethylated to form pimeloyl-ACP. Pimeloyl-ACP is converted to biotin through the final four steps in the biotin bicyclic ring assembly, which are conserved among biotin-producing organisms. In B. subtilis, biotin is derived from pimeloyl-ACP formed by oxidative cleavage of long-chain acyl-ACPs. Some bacteria synthesize biotin from pimeloyl-CoA derived from pimelate. Biotin is covalently attached to biotin-dependent carboxylase by biotin protein ligase, also known as holocarboxylase synthase in mammals, to form an active holocarboxylase. After degradation of the biotinylated carboxylase into biocytin, it is further degraded by biotinidase to release free biotin, which is recycled in holocarboxylase synthesis. Biotin is catabolized by beta-oxidation of the valeric acid side chain or oxidation of sulfur in the heterocyclic ring.

## Biotin biosynthesis, pimeloyl-ACP/CoA => biotin (module M00123, complete in this genome)
1) Pimeloyl-[acyl-carrier protein] => 8-Amino-7-oxononanoate. Pimeloyl-[acyl-carrier protein] + L-Alanine <=> 8-Amino-7-oxononanoate + Acyl-carrier protein + CO2 (R10124, EC 2.3.1.47). Catalysed by 8-amino-7-oxononanoate synthase: Pjdr2_1464.
2) New starting compound: Pimeloyl-CoA => 8-Amino-7-oxononanoate. Pimeloyl-CoA + L-Alanine <=> 8-Amino-7-oxononanoate + CoA + CO2 (R03210, EC 2.3.1.47). Catalysed by 8-amino-7-oxononanoate synthase: Pjdr2_1464.
3) 8-Amino-7-oxononanoate => 7,8-Diaminononanoate. S-Adenosyl-L-methionine + 8-Amino-7-oxononanoate <=> S-Adenosyl-4-methylthio-2-oxobutanoate + 7,8-Diaminononanoate (R03231, EC 2.6.1.62). Catalysed by adenosylmethionine---8-amino-7-oxononanoate aminotransferase: Pjdr2_1461.
4) 7,8-Diaminononanoate => Dethiobiotin. ATP + 7,8-Diaminononanoate + CO2 <=> ADP + Orthophosphate + Dethiobiotin (R03182, EC 6.3.3.3). Catalysed by dethiobiotin synthetase: Pjdr2_1462.
5) Dethiobiotin => Biotin. Dethiobiotin + Sulfur donor + 2 S-Adenosyl-L-methionine + 2 e- + 2 H+ <=> Biotin + 2 L-Methionine + 2 5'-Deoxyadenosine (R01078, EC 2.8.1.6). Catalysed by biotin synthase: Pjdr2_1463.

## Pimeloyl-ACP biosynthesis, BioC-BioH pathway, malonyl-ACP => pimeloyl-ACP (module M00572, partly present)
1) Malonyl-[acyl-carrier protein] => Malonyl-[acp] methyl ester. S-Adenosyl-L-methionine + Malonyl-[acyl-carrier protein] <=> S-Adenosyl-L-homocysteine + Malonyl-[acp] methyl ester (R09543, EC 2.1.1.197). Catalysed by malonyl-CoA O-methyltransferase: Pjdr2_1466.
2) Malonyl-[acp] methyl ester => 3-Ketoglutaryl-[acp] methyl ester. Malonyl-[acp] methyl ester + Malonyl-[acyl-carrier protein] <=> 3-Ketoglutaryl-[acp] methyl ester + CO2 + Acyl-carrier protein (R10115, EC 2.3.1.179). Catalysed by 3-oxoacyl-[acyl-carrier-protein] synthase II: Pjdr2_3489, Pjdr2_2588, Pjdr2_4960.
3) 3-Ketoglutaryl-[acp] methyl ester => 3-Hydroxyglutaryl-[acp] methyl ester. 3-Ketoglutaryl-[acp] methyl ester + NADPH + H+ <=> 3-Hydroxyglutaryl-[acp] methyl ester + NADP+ (R10116, EC 1.1.1.100). Catalysed by 3-oxoacyl-[acyl-carrier protein] reductase: Pjdr2_4855, Pjdr2_6074, Pjdr2_4638, Pjdr2_3491, Pjdr2_3073, Pjdr2_5053, Pjdr2_3386, Pjdr2_6220, Pjdr2_3194, Pjdr2_0602, Pjdr2_1386.
4) 3-Hydroxyglutaryl-[acp] methyl ester => Enoylglutaryl-[acp] methyl ester. 3-Hydroxyglutaryl-[acp] methyl ester <=> Enoylglutaryl-[acp] methyl ester + H2O (R10117, EC 4.2.1.59). Catalysed by 3-hydroxyacyl-[acyl-carrier-protein] dehydratase: Pjdr2_5788, Pjdr2_4579.
5) Enoylglutaryl-[acp] methyl ester => Glutaryl-[acp] methyl ester. Reaction R10118. No gene is listed for this step.
6) Glutaryl-[acp] methyl ester => 3-Ketopimeloyl-[acp] methyl ester. Glutaryl-[acp] methyl ester + Malonyl-[acyl-carrier protein] <=> 3-Ketopimeloyl-[acp] methyl ester + CO2 + Acyl-carrier protein (R10119, EC 2.3.1.179). Catalysed by 3-oxoacyl-[acyl-carrier-protein] synthase II: Pjdr2_3489, Pjdr2_2588, Pjdr2_4960.
7) 3-Ketopimeloyl-[acp] methyl ester => 3-Hydroxypimeloyl-[acp] methyl ester. 3-Ketopimeloyl-[acp] methyl ester + NADPH + H+ <=> 3-Hydroxypimeloyl-[acp] methyl ester + NADP+ (R10120, EC 1.1.1.100). Catalysed by 3-oxoacyl-[acyl-carrier protein] reductase: Pjdr2_4855, Pjdr2_6074, Pjdr2_4638, Pjdr2_3491, Pjdr2_3073, Pjdr2_5053, Pjdr2_3386, Pjdr2_6220, Pjdr2_3194, Pjdr2_0602, Pjdr2_1386.
8) 3-Hydroxypimeloyl-[acp] methyl ester => Enoylpimeloyl-[acp] methyl ester. 3-Hydroxypimeloyl-[acp] methyl ester <=> Enoylpimeloyl-[acp] methyl ester + H2O (R10121, EC 4.2.1.59). Catalysed by 3-hydroxyacyl-[acyl-carrier-protein] dehydratase: Pjdr2_5788, Pjdr2_4579.
9) Enoylpimeloyl-[acp] methyl ester => Pimeloyl-[acyl-carrier protein] methyl ester. Reaction R10122. No gene is listed for this step.
10) Pimeloyl-[acyl-carrier protein] methyl ester => Pimeloyl-[acyl-carrier protein]. Pimeloyl-[acyl-carrier protein] methyl ester + H2O <=> Pimeloyl-[acyl-carrier protein] + Methanol (R09725, EC 3.1.1.85). Catalysed by pimeloyl-[acyl-carrier protein] methyl ester esterase: Pjdr2_1465.

## Further reactions
8-Amino-7-(carboxyamino)nonanoate => Dethiobiotin. 8-Amino-7-(carboxyamino)nonanoate + ATP <=> Dethiobiotin + ADP + Orthophosphate (R12934, EC 6.3.3.3). Catalysed by dethiobiotin synthetase: Pjdr2_1462.
Biotin => Biotinyl-5'-AMP. ATP + Biotin <=> Diphosphate + Biotinyl-5'-AMP (R01074, EC 6.3.4.15). Catalysed by BirA family transcriptional regulator, biotin operon repressor / biotin---[acetyl-CoA-carboxylase] ligase: Pjdr2_2444.
Biotinyl-5'-AMP => Holo-[carboxylase]. Biotinyl-5'-AMP + Apo-[carboxylase] <=> AMP + Holo-[carboxylase] (R05145, EC 6.3.4.15). Catalysed by BirA family transcriptional regulator, biotin operon repressor / biotin---[acetyl-CoA-carboxylase] ligase: Pjdr2_2444.

## Compounds on the reference map, across all species
L-Lysine; Urea; Biotin; 7,8-Diaminononanoate; Pimeloyl-CoA; 8-Amino-7-oxononanoate; Malonyl-[acyl-carrier protein]; Biotinyl-CoA; Dethiobiotin; Pimelate; Biocytin; Biotinyl-5'-AMP; Holo-[carboxylase]; Malonyl-[acp] methyl ester; Pimeloyl-[acyl-carrier protein]; Pimeloyl-[acyl-carrier protein] methyl ester; 3-Ketoglutaryl-[acp] methyl ester; 3-Hydroxyglutaryl-[acp] methyl ester; Enoylglutaryl-[acp] methyl ester; Glutaryl-[acp] methyl ester; 3-Ketopimeloyl-[acp] methyl ester; 3-Hydroxypimeloyl-[acp] methyl ester; Enoylpimeloyl-[acp] methyl ester; Bisnorbiotin; Tetranorbiotin; Biotin sulfoxide; Biotin sulfone; Long-chain acyl-[acyl-carrier protein]; 8-Amino-7-(carboxyamino)nonanoate

## Modules complete in this genome
Biotin biosynthesis, pimeloyl-ACP/CoA => biotin (M00123)

## Related pathways
Fatty acid biosynthesis; Lysine degradation
